Tricarboxylic acid cycle in Etheostoma spectabile

Class: Carbohydrate metabolism. Proteins placed by automatic annotation (unreviewed entries).

Sub-pathway: isocitrate from oxaloacetate
Step 1 of 2: citrate synthase (unknown stereospecificity) (EC 2.3.3.16); citrate (Si)-synthase (EC 2.3.3.1). Genes: FQN60_002271 (A0A5J5D9E1)
  oxaloacetate + acetyl-CoA + H2O = citrate + CoA + H(+) [RHEA:16845]

Sub-pathway: succinate from succinyl-CoA (ligase route)
Step 1 of 1: succinate--CoA ligase (ADP-forming) (EC 6.2.1.5); succinate--CoA ligase (GDP-forming) (EC 6.2.1.4). Genes: SUCLG1 (FQN60_011925, A0A5J5DND7)
  succinate + ATP + CoA = succinyl-CoA + ADP + phosphate [RHEA:17661]
  GTP + succinate + CoA = succinyl-CoA + GDP + phosphate [RHEA:22120]

Sub-pathway: fumarate from succinate (eukaryal route)
Step 1 of 1: succinate dehydrogenase (EC 1.3.5.1). Genes: FQN60_016885 (A0A5J5DDX8)
  a quinone + succinate = fumarate + a quinol [RHEA:40523]
  (R)-malate + a quinone = enol-oxaloacetate + a quinol [RHEA:79827]
  (S)-malate + a quinone = enol-oxaloacetate + a quinol [RHEA:79831]
  a ubiquinone + succinate = a ubiquinol + fumarate [RHEA:13713]

Sub-pathway: (S)-malate from fumarate
Step 1 of 1: fumarate hydratase (EC 4.2.1.2). Genes: FQN60_013318 (A0A5J5DA81)
  (S)-malate = fumarate + H2O [RHEA:12460]

Not placed at a step:
Other members. Genes: FQN60_018751 (A0A5J5CCI4)
